# Amino sugar and nucleotide sugar metabolism - Geobacillus kaustophilus
KEGG pathway gka00520
Organism: Geobacillus kaustophilus (Prokaryotes > Bacteria > Bacilli > Geobacillus)
Genes are placed on KEGG's reference pathway by orthology. The organism may not use every step.
Class: Metabolism > Glycan biosynthesis and metabolism

[UDP-MurNAc biosynthesis, Fru-6P => UDP-MurNAc (module M00995, complete in this genome)]
(1) D-Fructose 6-phosphate => D-Glucosamine 6-phosphate. L-Glutamine + D-Fructose 6-phosphate <=> L-Glutamate + D-Glucosamine 6-phosphate (R00768, EC 2.6.1.16). Catalysed by glutamine---fructose-6-phosphate transaminase (isomerizing): GK0155.
(2) D-Glucosamine 6-phosphate <=> alpha-D-Glucosamine 1-phosphate. alpha-D-Glucosamine 1-phosphate <=> D-Glucosamine 6-phosphate (R02060, EC 5.4.2.10). Catalysed by phosphoglucosamine mutase: GK0154.
(3) alpha-D-Glucosamine 1-phosphate => N-Acetyl-alpha-D-glucosamine 1-phosphate. Acetyl-CoA + alpha-D-Glucosamine 1-phosphate <=> CoA + N-Acetyl-alpha-D-glucosamine 1-phosphate (R05332, EC 2.3.1.157). Catalysed by bifunctional UDP-N-acetylglucosamine pyrophosphorylase / glucosamine-1-phosphate N-acetyltransferase: GK0043.
(4) N-Acetyl-alpha-D-glucosamine 1-phosphate => UDP-N-acetyl-alpha-D-glucosamine. UTP + N-Acetyl-alpha-D-glucosamine 1-phosphate <=> Diphosphate + UDP-N-acetyl-alpha-D-glucosamine (R00416, EC 2.7.7.23). Catalysed by bifunctional UDP-N-acetylglucosamine pyrophosphorylase / glucosamine-1-phosphate N-acetyltransferase: GK0043.
(5) UDP-N-acetyl-alpha-D-glucosamine => UDP-N-acetyl-3-(1-carboxyvinyl)-D-glucosamine. Phosphoenolpyruvate + UDP-N-acetyl-alpha-D-glucosamine <=> UDP-N-acetyl-3-(1-carboxyvinyl)-D-glucosamine + Orthophosphate (R00660, EC 2.5.1.7). Catalysed by UDP-N-acetylglucosamine 1-carboxyvinyltransferase: GK3341, GK3384.
(6) UDP-N-acetyl-3-(1-carboxyvinyl)-D-glucosamine => UDP-N-acetylmuramate. UDP-N-acetylmuramate + NAD+ <=> UDP-N-acetyl-3-(1-carboxyvinyl)-D-glucosamine + NADH + H+ (R03191, EC 1.3.1.98). Catalysed by UDP-N-acetylmuramate dehydrogenase: GK0918. Alternatively: UDP-N-acetylmuramate + NADP+ <=> UDP-N-acetyl-3-(1-carboxyvinyl)-D-glucosamine + NADPH + H+ (R03192, EC 1.3.1.98). Catalysed by UDP-N-acetylmuramate dehydrogenase: GK0918.

[UDP-Glc biosynthesis, Glc => UDP-Glc (module M00549, complete in this genome)]
(1) alpha-D-Glucose => alpha-D-Glucose 6-phosphate. ATP + alpha-D-Glucose <=> ADP + alpha-D-Glucose 6-phosphate (R01786, EC 2.7.1.2). Catalysed by glucokinase: glcK (GK2442).
(2) alpha-D-Glucose 6-phosphate <=> D-Glucose 1-phosphate. D-Glucose 1-phosphate <=> alpha-D-Glucose 6-phosphate (R00959, EC 5.4.2.2). Catalysed by phosphoglucomutase: GK0570, GK3297; phosphomannomutase / phosphoglucomutase: GK0363.
(3) D-Glucose 1-phosphate <=> UDP-glucose. UTP + D-Glucose 1-phosphate <=> Diphosphate + UDP-glucose (R00289, EC 2.7.7.9). Catalysed by UTP--glucose-1-phosphate uridylyltransferase: GK3269, GK3320.

[GDP-Man biosynthesis, Fru-6P => GDP-Man (module M01000, complete in this genome)]
(1) D-Fructose 6-phosphate <=> D-Mannose 6-phosphate. D-Mannose 6-phosphate <=> D-Fructose 6-phosphate (R00772, EC 5.3.1.8). Catalysed by mannose-6-phosphate isomerase: GK3464.
(2) D-Mannose 6-phosphate <=> D-Mannose 1-phosphate (R01818, EC 5.4.2.8). Catalysed by phosphomannomutase / phosphoglucomutase: GK0363.
(3) D-Mannose 1-phosphate <=> GDP-mannose. GTP + D-Mannose 1-phosphate <=> Diphosphate + GDP-mannose (R00885, EC 2.7.7.13). Catalysed by mannose-1-phosphate guanylyltransferase: GK0360; mannose-1-phosphate guanylyltransferase: GK3304.

[UDP-Gal biosynthesis, Gal => UDP-Gal (module M00554, complete in this genome)]
(1) alpha-D-Galactose => alpha-D-Galactose 1-phosphate. ATP + alpha-D-Galactose <=> ADP + alpha-D-Galactose 1-phosphate (R01092, EC 2.7.1.6). Catalysed by galactokinase: GK2150.
(2) alpha-D-Galactose 1-phosphate <=> UDP-alpha-D-galactose. UDP-glucose + alpha-D-Galactose 1-phosphate <=> D-Glucose 1-phosphate + UDP-alpha-D-galactose (R00955, EC 2.7.7.12). Catalysed by UDPglucose--hexose-1-phosphate uridylyltransferase: GK2148.

[UDP-GlcA/GalA biosynthesis, UDP-Glc => UDP-GlcA => UDP-GalA (module M00999, complete in this genome)]
(1) UDP-glucose => UDP-glucuronate. UDP-glucose + H2O + 2 NAD+ <=> UDP-glucuronate + 2 NADH + 2 H+ (R00286, EC 1.1.1.22). Catalysed by UDPglucose 6-dehydrogenase: GK0840, GK3254.
(2) UDP-glucuronate <=> UDP-D-galacturonate (R01385, EC 5.1.3.6). Catalysed by UDP-glucuronate 4-epimerase: GK2682.

[UDP-Galf biosynthesis, UDP-Glc => UDP-Galf (module M01004, complete in this genome)]
(1) UDP-glucose <=> UDP-alpha-D-galactose (R00291, EC 5.1.3.2). Catalysed by UDP-glucose 4-epimerase: GK2149, GK3296.
(2) UDP-alpha-D-galactose <=> UDP-alpha-D-galactofuranose (R00505, EC 5.4.99.9). Catalysed by UDP-galactopyranose mutase: GK3316.

[Further reactions]
- D-Glucosamine 6-phosphate => D-Fructose 6-phosphate. D-Glucosamine 6-phosphate + H2O <=> D-Fructose 6-phosphate + Ammonia (R00765, EC 3.5.99.6). Catalysed by glucosamine-6-phosphate deaminase: GK2276.
- N-Acetyl-D-glucosamine 6-phosphate => D-Glucosamine 6-phosphate. N-Acetyl-D-glucosamine 6-phosphate + H2O <=> D-Glucosamine 6-phosphate + Acetate (R02059, EC 3.5.1.25). Catalysed by N-acetylglucosamine-6-phosphate deacetylase: GK2277.
- N-Acetyl-D-glucosamine => N-Acetyl-D-glucosamine 6-phosphate. Protein N(pi)-phospho-L-histidine + N-Acetyl-D-glucosamine <=> Protein histidine + N-Acetyl-D-glucosamine 6-phosphate (R05199, EC 2.7.1.193). Catalysed by sugar PTS system EIIA component: GK3446.
- N-Acetylmuramate => N-Acetylmuramic acid 6-phosphate. N-Acetylmuramate + Protein N(pi)-phospho-L-histidine <=> N-Acetylmuramic acid 6-phosphate + Protein histidine (R08559, EC 2.7.1.192). Catalysed by sugar PTS system EIIA component: GK3446.
- alpha-D-Glucose 6-phosphate <=> beta-D-Fructose 6-phosphate (R02740, EC 5.3.1.9). Catalysed by glucose-6-phosphate isomerase: GK2924.
- alpha-D-Glucose 6-phosphate <=> D-Fructose 6-phosphate (R13199, EC 5.3.1.9). Catalysed by glucose-6-phosphate isomerase: GK2924.
- UDP-L-arabinose <=> UDP-L-arabinofuranose (R09009, EC 5.4.99.9). Catalysed by UDP-galactopyranose mutase: GK3316.
- D-Fructose => D-Fructose 6-phosphate. ATP + D-Fructose <=> ADP + D-Fructose 6-phosphate (R00760, EC 2.7.1.4). Catalysed by fructokinase: GK3204.
- D-Glucose => alpha-D-Glucose 6-phosphate. Protein N(pi)-phospho-L-histidine + D-Glucose <=> Protein histidine + alpha-D-Glucose 6-phosphate (R02738, EC 2.7.1.199). Catalysed by sugar PTS system EIIA component: GK3446; glucose PTS system EIICBA or EIICB component: GK0991.

[Modules complete in this genome]
- UDP-Glc biosynthesis, Glc => UDP-Glc (M00549)
- UDP-Gal biosynthesis, Gal => UDP-Gal (M00554)
- UDP-GlcNAc biosynthesis, prokaryotes, Fru-6P => UDP-GlcNAc (M00909)
- UDP-MurNAc biosynthesis, Fru-6P => UDP-MurNAc (M00995)
- UDP-GlcA/GalA biosynthesis, UDP-Glc => UDP-GlcA => UDP-GalA (M00999)
- UDP-Galf biosynthesis, UDP-Glc => UDP-Galf (M01004)
- GDP-Man biosynthesis, Fru-6P => GDP-Man (M01000)
